Carbohydrate-active enzymes of one genome, by CAZy family (locus or protein name [GenBank protein]).
Glycoside Hydrolases (GH) in 26 proteins; GlycosylTransferases (GT) in 25 proteins; Carbohydrate Esterases (CE) in 1 proteins; Carbohydrate-Binding Modules (CBM) in 2 proteins

GH1 (5): R0Q59_02595 (LacG) [XKU97352.1]; R0Q59_02725 [XKU97377.1]; R0Q59_00965 [XKU97052.1]; R0Q59_00940 [XKU97047.1]; R0Q59_00995 [XKU97058.1]
GH8 (1): R0Q59_00440 [XKU96951.1]
GH13 (4): R0Q59_01085 [XKU97075.1]; R0Q59_02805 (TreC) [XKU97393.1]; R0Q59_01125 [XKU97083.1]; R0Q59_01370 (GtfA) [XKU97129.1]
GH25 (2): R0Q59_03060 [XKU97443.1]; R0Q59_00810 [XKU97022.1]
GH31 (3): R0Q59_00600 [XKU96982.1]; R0Q59_07830 [XKU96734.1]; R0Q59_02730 (YicI) [XKU97378.1]
GH32 (1): R0Q59_08070 [XKU96777.1]
GH36 (1): R0Q59_01365 [XKU97128.1]
GH42 (1): R0Q59_02735 [XKU97379.1]
GH46 (1): R0Q59_04260 (fragment) [XKU97672.1]
GH65 (1): R0Q59_01095 [XKU97077.1]
GH68 (1): R0Q59_05810 [XKU96404.1]
GH73 (2): R0Q59_00805 [XKU97021.1]; R0Q59_06830 [XKU96597.1]
GH170 (2): R0Q59_07925 [XKU96751.1]; R0Q59_08500 [XKU96839.1]
GT2 (6): R0Q59_00865 [XKU97033.1]; R0Q59_05205 [XKU96288.1]; R0Q59_00435 [XKU96950.1]; R0Q59_06885 [XKU96607.1]; R0Q59_00530 [XKU96968.1]; R0Q59_05210 [XKU96289.1]
GT4 (5): R0Q59_06890 [XKU96608.1]; R0Q59_07170 [XKU96633.1]; R0Q59_04145 [XKU97652.1]; R0Q59_05220 [XKU96291.1]; R0Q59_07175 [XKU96634.1]
GT8 (3): R0Q59_00315 [XKU96929.1]; R0Q59_00320 [XKU96930.1]; R0Q59_00325 [XKU96931.1]
GT26 (1): R0Q59_06895 [XKU96609.1]
GT28 (1): R0Q59_05505 (MurG) [XKU96347.1]
GT32 (1): R0Q59_06850 [XKU96600.1]
GT51 (3): R0Q59_06665 [XKU96568.1]; R0Q59_04375 [XKU96133.1]; R0Q59_02270 [XKU97298.1]
GT119 (2): R0Q59_05385 [XKU96323.1]; R0Q59_05640 [XKU96373.1]
GT131 (1): R0Q59_05200 (fragment) [XKU96287.1]
GTnc (2): R0Q59_05215 [XKU96290.1]; R0Q59_03190 [XKU97466.1]
CE9 (1): R0Q59_00615 (NagA) [XKU96985.1]
CBM34+GH13 (1): R0Q59_01090 [XKU97076.1]
CBM50 (1): R0Q59_04980 [XKU96245.1]

The entry described above is Lactobacillus johnsonii GJ231.